Organism: Arabidopsis thaliana Ler
Source: LerCyc enzyme list, placed on PMN pathways by enzyme name (computationally predicted pathway/genome database)

Steps:
1. ammonium + L-glutamate + ATP => H+ + L-glutamine + ADP + phosphate (EC 6.3.1.2)
   enzyme: glutamine synthetase, encoded by GENE-AXX17_AT1G59890, GENE-AXX17_AT5G32810, GENE-AXX17_AT5G34760, GENE-AXX17_AT5G16180, GENE-AXX17_AT3G18870, GENE-AXX17_AT1G42570, GENE-AXX17_AT3G47580
2. 2 ATP + L-glutamine + hydrogen carbonate + H2O => L-glutamate + carbamoyl phosphate + 2 ADP + phosphate + 2 H+ (EC 6.3.5.5)
   enzyme: carbamoyl phosphate synthetase, encoded by GENE-AXX17_AT3G30260, GENE-AXX17_AT3G19210, GENE-AXX17_AT1G30290
3. L-ornithine + carbamoyl phosphate <=> H+ + L-citrulline + phosphate (EC 2.1.3.3)
   enzyme: ornithine carbamoyltransferase, encoded by GENE-AXX17_AT1G69770
   follows step 8
4. L-citrulline [in] => L-citrulline [out]
   enzyme: arginine/citrulline exchanger, encoded by GENE-AXX17_AT1G74740
5. L-citrulline [in] => L-citrulline [out]
   no enzyme is linked to this step in the database
6. H+ + L-citrulline + phosphate => L-ornithine + carbamoyl phosphate (EC 2.1.3.3)
   no enzyme is linked to this step in the database
7. L-ornithine [in] => L-ornithine [out]
   no enzyme is linked to this step in the database
8. L-ornithine [in] => L-ornithine [out]
   enzyme: ornithine/ornithine exchanger, encoded by GENE-AXX17_AT1G74740
9. carbamoyl phosphate + ADP + H2O + H+ <=> ammonium + hydrogen carbonate + ATP (EC 2.7.2.2)
   enzyme: carbamate kinase, encoded by GENE-AXX17_AT3G30260, GENE-AXX17_AT3G19210, GENE-AXX17_AT1G30290
   follows step 6

Genes (12): GENE-AXX17_AT1G59890, GENE-AXX17_AT5G32810, GENE-AXX17_AT5G34760, GENE-AXX17_AT5G16180, GENE-AXX17_AT3G18870, GENE-AXX17_AT1G42570, GENE-AXX17_AT3G47580, GENE-AXX17_AT3G30260, GENE-AXX17_AT3G19210, GENE-AXX17_AT1G30290, GENE-AXX17_AT1G69770, GENE-AXX17_AT1G74740

Pathway name: ornithine-citrulline shuttle

Identifier: PWY-7060
Pathway class: Photosynthesis
Linked pathways: CO2 -> Calvin-Benson-Bassham cycle

Summary (from the reference record of this pathway):
In plants photorespiratory glycine oxidation in leaf mitochondria yields ammonia in large amounts. The excessive amount of cytotoxic ammonia inside mitochondria is refixed into glutamate in the chloroplasts [PMID 19555410] since the critical enzyme glutamate synthase (GOGAT) is exclusively located in the chloroplasts. However our knowledge about how ammonia is shuffled from mitochondria into chloroplasts is incomplete. The original thoughts are that ammonia itself is either actively or passively transported into chloroplasts and it is in the chloroplasts where ammonia is refixed. Two other proposals emerged since the discovery of a mitochondrial localized glutamine synthase which suggested that ammonia is refixed into glutamine within mitochondria [PMID 15273293] and transported, in the form of either glutamine [PMID 16143558] or citrulline [PMID 15273293, 8278506] into chloroplasts thereafter. In the form of citrulline, the ornithine-citrulline shuttle not only transfers ammonia from mitochondria to chloroplasts, it also simultaneously transfers one molecule of CO2 that is released from photorespiration back into chloroplasts for refixation. However, this proposed dual-functional shuttle comes with an energy cost. Comparing to the conventional proposal of direct ammonia transfer, it would consume two additional molecules of ATP. On the other hand, the glutamine-glutamate shuttle although only transfers ammonia would not cost any additional energy [PMID 16143558]. Up to date, there is not enough evidence to distinguish which one(s) of the three scenarios operate in vivo.
